Pathway: Sulfur relay system - Sinomicrobium kalidii
KEGG pathway sinh04122
Organism: Sinomicrobium kalidii (Prokaryotes > Bacteria > Bacteroidota > Sinomicrobium)
The steps and any description are KEGG's general ones. This genome's genes are matched to them by orthology.
Only part of this genome's gene assignments is listed here.
Class: Genetic Information Processing > Folding, sorting and degradation

Ubiquitin and ubiquitin-like proteins (Ubls) are signalling messengers that control many cellular functions, such as cell proliferation, apoptosis, and DNA repair. It is suggested that Ub-protein modification evolved from prokaryotic sulfurtransfer systems. Molybdenum cofactor (Moco) and thiamin are sulfur-containing cofactors whose biosynthesis includes a key sulfur transfer step that uses unique sulfur carrier proteins, MoaD and ThiS. Ubiquitin, MoaD, and ThiS are all structurally related proteins whose C-termini are activated through adenylation by homologous E1-like enzymes. s2T biosynthesis may share similar chemistry with Moco and thiamin synthesis. In Saccharomyces cerevisiae, Urm1 and Uba4 function as part of a ubl protein conjugation system, though they have sequence homology to bacterial sulfur-transfer enzymes and the ability to function in sulfur transfer.

## Genes
* mnmA (LS482_12440): tRNA-uridine 2-sulfurtransferase [K00566; EC 2.8.1.13]
* LS482_12330: sulfur carrier protein ThiS [K03154]
* LS482_00085: MoaD/ThiS family protein [K03636]
* moaA (LS482_00095): GTP 3',8-cyclase [K03639; EC 4.1.99.22]
